One subsystem of Minicystis-rosea (paromita98/RECONSTRUCTION-OF-GENOME-SCALE-METABOLIC-MODEL), a genome-scale metabolic model of Minicystis rosea: 6 reactions and 2 genes.

1. L-Tryptophan decarboxy-lyase, EC 4.1.1.28, 4.1.1.105
   H+ + L-Tryptophan → CO2 + Tryptamine  (cytosol)
   Genes: NZ_CP016211_1_11373422_11374807 or NZ_CP016211_1_15368394_15369776

2. L-phenylalanine carboxy-lyase (phenylethylamine-forming), EC 4.1.1.28, 4.1.1.26, 4.1.1.27
   H+ + L-Phenylalanine → CO2 + Phenethylamine  (cytosol)
   Genes: NZ_CP016211_1_11373422_11374807 or NZ_CP016211_1_15368394_15369776

3. L-tyrosine carboxy-lyase (tyramine-forming), EC 4.1.1.28, 4.1.1.25
   H+ + L-Tyrosine → CO2 + Tyramine  (cytosol)
   Genes: NZ_CP016211_1_11373422_11374807 or NZ_CP016211_1_15368394_15369776

4. 3,4-Dihydroxy-L-phenylalanine carboxy-lyase, EC 4.1.1.28, 4.1.1.25
   H+ + L-Dopa → CO2 + Dopamine  (cytosol)
   Genes: NZ_CP016211_1_11373422_11374807 or NZ_CP016211_1_15368394_15369776

5. 5-Hydroxy-L-tryptophan decarboxy-lyase, EC 4.1.1.28, 4.1.1.26, 4.1.1.27
   H+ + 5-Hydroxy-L-tryptophan → CO2 + Serotonin  (cytosol)
   Genes: NZ_CP016211_1_11373422_11374807 or NZ_CP016211_1_15368394_15369776

6. 5-Hydroxykynurenamine decarboxy-lyase, EC 4.1.1.28, 4.1.1.26, 4.1.1.27
   H+ + 5-Hydroxykynurenine → CO2 + 5-Hydroxykynurenamine  (cytosol)
   Genes: NZ_CP016211_1_11373422_11374807 or NZ_CP016211_1_15368394_15369776

Genes: NZ_CP016211_1_11373422_11374807, NZ_CP016211_1_15368394_15369776

Subsystem: betaxanthin biosynthesis (via dopamine)